Pyrimidine salvage in Marixanthomonas SCSIO 43207

Genome GCF_019904255.1 (Bacteroidota); 7 of 11 orthologous groups present.

- Cdd, Cytidine deaminase (COG0295; EC 3.5.4.5): INR76_RS06940 (WP_223107187.1, 160 aa)
  (1) cytidine + H2O + H(+) = uridine + NH4(+). (2) 2'-deoxycytidine + H2O + H(+) = 2'-deoxyuridine + NH4(+)
- PyrR, Uracil phosphoribosyltransferase (COG2065; EC 2.4.2.9): INR76_RS11305 (WP_223108070.1, 179 aa), INR76_RS12825 (WP_223108350.1, 166 aa)
  UMP + diphosphate = 5-phospho-alpha-D-ribose 1-diphosphate + uracil
- Udk, Uridine kinase (COG0572; EC 2.7.1.48): INR76_RS09030 (WP_223107575.1, 206 aa)
  (1) uridine + ATP = UMP + ADP + H(+). (2) cytidine + ATP = CMP + ADP + H(+)
- NrdB, Ribonucleotide reductase beta subunit (COG0208; EC 1.17.4.1): INR76_RS09075 (WP_223107582.1, 424 aa)
  a 2'-deoxyribonucleoside 5'-diphosphate + [thioredoxin]-disulfide + H2O = a ribonucleoside 5'-diphosphate + [thioredoxin]-dithiol
- NrdA, Ribonucleotide reductase alpha subunit (COG0209; EC 1.17.4.1): INR76_RS09080 (WP_223107583.1, 599 aa)
  a 2'-deoxyribonucleoside 5'-diphosphate + [thioredoxin]-disulfide + H2O = a ribonucleoside 5'-diphosphate + [thioredoxin]-dithiol
- Tdk, Thymidine kinase (COG1435; EC 2.7.1.21): INR76_RS04620 (WP_223109488.1, 212 aa)
  thymidine + ATP = dTMP + ADP + H(+)
- Udp, Uridine phosphorylase (COG2820; EC 2.4.2.3): INR76_RS10610 (WP_223107941.1, 289 aa)
  uridine + phosphate = alpha-D-ribose 1-phosphate + uracil
Not found in this genome: SsnA (COG0402), Upp (COG0035), DeoA (COG0213), URH1 (COG1957)
